Myo-inositol biosynthesis in Nicotiana tabacum

Class: Polyol metabolism. Proteins placed by automatic annotation (unreviewed entries).

Sub-pathway: myo-inositol from D-glucose 6-phosphate
Step 1 of 2: inositol-3-phosphate synthase (EC 5.5.1.4). Genes: LOC107759316 (A0A1S3WYH5), LOC107795866 (A0A1S4ABR8), LOC107808474 (A0A1S4BI04)
  D-glucose 6-phosphate = 1D-myo-inositol 3-phosphate [RHEA:10716]
Step 2 of 2: inositol-phosphate phosphatase (EC 3.1.3.25). Genes: B3GK03, LOC107801850 (A0A1S4AVN2), LOC107821508 (A0A1S4CQY1), LOC107831188 (A0A1S4DLY5)
  a myo-inositol phosphate + H2O = myo-inositol + phosphate [RHEA:24056]
